A KEGG organism pathway
Organism: Nakaseomyces glabratus (Eukaryotes > Fungi > Ascomycetes > Saccharomycetes)
The steps and any description are KEGG's general ones. This genome's genes are matched to them by orthology.

Genes:
GVI51_J06963 (2889569): uncharacterized protein [K03122]
GVI51_I05203 (2889267): uncharacterized protein [K03123]
GVI51_K07821 (2890369): uncharacterized protein [K03124]
GVI51_I06501 (2889082): uncharacterized protein [K03120]
GVI51_G00319 (2888166): uncharacterized protein [K23358; EC 2.3.1.48]
GVI51_L00077 (2890922): uncharacterized protein [K03128]
GVI51_M11209 (2891399): uncharacterized protein [K03132]
GVI51_B02189 (2886550): uncharacterized protein [K14649]
GVI51_L08745 (2890634): uncharacterized protein [K14650]
GVI51_E00715 (2887353): uncharacterized protein [K03134]
GVI51_M05269 (2891625): uncharacterized protein [K03130]
GVI51_E01155 (2887501): uncharacterized protein [K03126]
GVI51_F06941 (2887618): uncharacterized protein [K03131]
GVI51_F06809 (2887818): uncharacterized protein [K03131]
GVI51_M04939 (2891575): uncharacterized protein [K03133]
ANC1 (2891474): ANC1 [K03140]
GVI51_H04675 (2888880): uncharacterized protein [K03135]
GVI51_H06787 (2888636): uncharacterized protein [K03127]
GVI51_H04609 (2888791): uncharacterized protein [K14651]
GVI51_L01837 (2890681): uncharacterized protein [K03136]
GVI51_M05819 (2891649): uncharacterized protein [K03137]
GVI51_D05467 (2887103): uncharacterized protein [K03138]
GVI51_F08239 (2887744): uncharacterized protein [K03139; EC 5.6.2.-]
GVI51_J10747 (2889516): uncharacterized protein [K03141]
GVI51_G03905 (2888065): uncharacterized protein [K03142]
GVI51_D01551 (2887225): uncharacterized protein [K03143]
GVI51_J06699 (2889621): uncharacterized protein [K03144]
GVI51_L08195 (2890562): uncharacterized protein [K10843; EC 5.6.2.4]
GVI51_L11869 (2890950): uncharacterized protein [K10844; EC 5.6.2.3]
GVI51_K09933 (2890214): uncharacterized protein [K10845]
GVI51_H10219 (2888435): uncharacterized protein [K02202; EC 2.7.11.22, 2.7.11.23]
GVI51_K06193 (2890432): uncharacterized protein [K10842]
GVI51_K04961 (2890506): uncharacterized protein [K06634]

Name of this pathway: Basal transcription factors - Nakaseomyces glabratus
KEGG pathway cgr03022
Class: Genetic Information Processing > Transcription
